# RNA biosynthesis > organelle machinery > RNA polymerase activities > plastid-encoded RNA polymerase (PEP) complex > essential co-factor components

Organism: Calamus simplicifolius
Source: MapMan bin assignment (PLAZA 5.0)

RNA biosynthesis > organelle machinery > RNA polymerase activities > plastid-encoded RNA polymerase (PEP) complex > essential co-factor components > component PAP1/TAC3 (1):
CALSI_Maker00003725

RNA biosynthesis > organelle machinery > RNA polymerase activities > plastid-encoded RNA polymerase (PEP) complex > essential co-factor components > component PAP10/TrxZ (1):
CALSI_Maker00046813

RNA biosynthesis > organelle machinery > RNA polymerase activities > plastid-encoded RNA polymerase (PEP) complex > essential co-factor components > component PAP11/MURE (8):
CALSI_Maker00021578 CALSI_Maker00046826 CALSI_Maker00020244 CALSI_Maker00009677 CALSI_Maker00036353 CALSI_Maker00046832 CALSI_Maker00016688 CALSI_Maker00012390

RNA biosynthesis > organelle machinery > RNA polymerase activities > plastid-encoded RNA polymerase (PEP) complex > essential co-factor components > component PAP2/TAC2 (1):
CALSI_Maker00010429

RNA biosynthesis > organelle machinery > RNA polymerase activities > plastid-encoded RNA polymerase (PEP) complex > essential co-factor components > component PAP3/TAC10 (1):
CALSI_Maker00004370

RNA biosynthesis > organelle machinery > RNA polymerase activities > plastid-encoded RNA polymerase (PEP) complex > essential co-factor components > component PAP5/TAC12 (1):
CALSI_Maker00007668

RNA biosynthesis > organelle machinery > RNA polymerase activities > plastid-encoded RNA polymerase (PEP) complex > essential co-factor components > component PAP6/FLN1 (1):
CALSI_Maker00011218

RNA biosynthesis > organelle machinery > RNA polymerase activities > plastid-encoded RNA polymerase (PEP) complex > essential co-factor components > component PAP7/TAC14 (4):
CALSI_Maker00002378, CALSI_Maker00002367, CALSI_Maker00002381, CALSI_Maker00025086

RNA biosynthesis > organelle machinery > RNA polymerase activities > plastid-encoded RNA polymerase (PEP) complex > essential co-factor components > component PAP8/TAC6 (1):
CALSI_Maker00050507

RNA biosynthesis > organelle machinery > RNA polymerase activities > plastid-encoded RNA polymerase (PEP) complex > essential co-factor components > component PAP9/FSD2 (1):
CALSI_Maker00026609

Identifier: 15.6.1.2.2
Parent bin: RNA biosynthesis > organelle machinery > RNA polymerase activities > plastid-encoded RNA polymerase (PEP) complex
Child terms with annotated genes: RNA biosynthesis > organelle machinery > RNA polymerase activities > plastid-encoded RNA polymerase (PEP) complex > essential co-factor components > component PAP1/TAC3 (1); RNA biosynthesis > organelle machinery > RNA polymerase activities > plastid-encoded RNA polymerase (PEP) complex > essential co-factor components > component PAP10/TrxZ (1); RNA biosynthesis > organelle machinery > RNA polymerase activities > plastid-encoded RNA polymerase (PEP) complex > essential co-factor components > component PAP11/MURE (8); RNA biosynthesis > organelle machinery > RNA polymerase activities > plastid-encoded RNA polymerase (PEP) complex > essential co-factor components > component PAP2/TAC2 (1); RNA biosynthesis > organelle machinery > RNA polymerase activities > plastid-encoded RNA polymerase (PEP) complex > essential co-factor components > component PAP3/TAC10 (1); RNA biosynthesis > organelle machinery > RNA polymerase activities > plastid-encoded RNA polymerase (PEP) complex > essential co-factor components > component PAP5/TAC12 (1); RNA biosynthesis > organelle machinery > RNA polymerase activities > plastid-encoded RNA polymerase (PEP) complex > essential co-factor components > component PAP6/FLN1 (1); RNA biosynthesis > organelle machinery > RNA polymerase activities > plastid-encoded RNA polymerase (PEP) complex > essential co-factor components > component PAP7/TAC14 (4); RNA biosynthesis > organelle machinery > RNA polymerase activities > plastid-encoded RNA polymerase (PEP) complex > essential co-factor components > component PAP8/TAC6 (1); RNA biosynthesis > organelle machinery > RNA polymerase activities > plastid-encoded RNA polymerase (PEP) complex > essential co-factor components > component PAP9/FSD2 (1)
